Organism: Haloferax mucosum ATCC BAA-1512. Proteins placed by automatic annotation (unreviewed entries).

Member: tRNA-guanine(15) transglycosylase (EC 2.4.2.48). Genes: tgtA (C440_16956, M0I2X9)
  guanosine(15) in tRNA + 7-cyano-7-carbaguanine = 7-cyano-7-carbaguanosine(15) in tRNA + guanine [RHEA:43164]
Other members. Genes: C440_16916 (M0I0L6)

Pathway: archaeosine-tRNA biosynthesis (trna modification) in Haloferax mucosum ATCC BAA-1512.
